# Tyrosine metabolism - Gracilinema caldarium
KEGG pathway scd00350
Organism: Gracilinema caldarium (Prokaryotes > Bacteria > Spirochaetota > Gracilinema)
Genes are placed on KEGG's reference pathway by orthology. The organism may not use every step.
Class: Metabolism > Amino acid metabolism

Reactions:
- L-Tyrosine <=> 3-(4-Hydroxyphenyl)pyruvate. L-Tyrosine + 2-Oxoglutarate <=> 3-(4-Hydroxyphenyl)pyruvate + L-Glutamate (R00734, EC 2.6.1.1, 2.6.1.9). Catalysed by histidinol-phosphate aminotransferase: Spica_2437; aspartate aminotransferase: Spica_1321.
